FoF1-type ATP synthase in Aquibium microcysteis NIBR3

Genome GCF_014495845.1 (Alphaproteobacteria); 9 of 12 orthologous groups present.

- AtpA, FoF1-type ATP synthase, alpha subunit (COG0056; EC 7.1.2.2): IAI54_RS19930 (WP_187968847.1, 509 aa)
- AtpD, FoF1-type ATP synthase, beta subunit (COG0055; EC 7.1.2.2): IAI54_RS19940 (WP_187968849.1, 484 aa)
- AtpG, FoF1-type ATP synthase, gamma subunit (COG0224; EC 7.1.2.2): IAI54_RS19935 (WP_187968848.1, 292 aa)
- AtpH, FoF1-type ATP synthase, delta subunit (COG0712; EC 7.1.2.2): IAI54_RS19925 (WP_187968846.1, 186 aa)
- AtpC, FoF1-type ATP synthase, epsilon subunit (COG0355; EC 7.1.2.2): IAI54_RS19945 (WP_187968850.1, 135 aa)
- AtpB, FoF1-type ATP synthase, membrane subunit a (COG0356; EC 7.1.2.2): IAI54_RS26000 (WP_187969930.1, 250 aa)
- AtpF, FoF1-type ATP synthase, membrane subunit b or b' (COG0711; EC 7.1.2.2): IAI54_RS26010 (WP_187969932.1, 195 aa), IAI54_RS26015 (WP_187969933.1, 159 aa)
- AtpE, FoF1-type ATP synthase, membrane subunit c/Archaeal/vacuolar-type H+-ATPase, subunit K (COG0636; EC 7.1.2.2): IAI54_RS26005 (WP_187969931.1, 74 aa)
- AtpZ, FoF1-type ATP synthase AtpZ/Atp1/AtpQ subunit, putative Ca2+/Mg2+ transporter (COG5336; EC 7.1.2.2): IAI54_RS25995 (WP_187969929.1, 133 aa)
Not found in this genome: AtpI (COG3312), Atp1 (COG5756), AtpR (COG5757)
